Coenzyme metabolism > prenylquinone biosynthesis > ubiquinone biosynthesis > hexaprenyldihydroxybenzoate O-methyltransferase (COQ3)
Quercus lobata, MapMan bin assignment (PLAZA 5.0)

Identifier: 7.8.3.2
Parent bin: Coenzyme metabolism > prenylquinone biosynthesis > ubiquinone biosynthesis

Genes assigned to this bin (3):
- LOC115953264 (ubiquinone biosynthesis O-methyltransferase, mitochondrial-like)
- QL07p048830
- QL08p043446
